L-lysine degradation via saccharopine pathway in Epilithonimonas vandammei

Class: Amino-acid degradation. Proteins placed by automatic annotation (unreviewed entries).

Sub-pathway: glutaryl-CoA from L-lysine
Step 6 of 6: dihydrolipoyllysine-residue succinyltransferase (EC 2.3.1.61). Genes: odhB (EIB74_10210, A0A3G8Y5Y7)
  N(6)-[(R)-dihydrolipoyl]-L-lysyl-[protein] + succinyl-CoA = N(6)-[(R)-S(8)-succinyldihydrolipoyl]-L-lysyl-[protein] + CoA [RHEA:15213]
